Vitamin B6 metabolism in unclassified Fusobacterium (metagenomic species pangenome msp_1838)
Subsystem of Gut microbiome atlas model msp_1838, a genome-scale metabolic model of unclassified Fusobacterium (metagenomic species pangenome msp_1838). It holds 7 reactions.
The model file names no subsystems; reactions are grouped by the subsystem or pathway that their identifiers have in BiGG, VMH, KEGG or MetaCyc, so a group may be only a fragment of its pathway.

1. ATP:pyridoxal 5'-phosphotransferase, EC 2.7.1.35
   ATP + Pyridoxal => ADP + Pyridoxal phosphate  (cytosol)

2. ATP:pyridoxal 5'-phosphotransferase, EC 2.7.1.35
   ATP + Pyridoxol => ADP + Pyridoxine phosphate  (cytosol)

3. ATP:pyridoxal 5'-phosphotransferase, EC 2.7.1.35
   ATP + PM => ADP + Pyridoxamine phosphate  (cytosol)

4. O-Phospho-4-hydroxy-L-threonine phospho-lyase (adding water), EC 4.2.3.1
   H2O + 4-(Phosphonooxy)-threonine => Phosphate + H+ + 4-Hydroxy-L-threonine  (cytosol)

5. NAD-dependent threonine 4-phosphate dehydrogenase, EC 1.1.1.262
   NAD + 4-(Phosphonooxy)-threonine <=> NADH + H+ + 2-Amino-3-oxo-4-phosphonooxybutyrate  (cytosol)

6. rxn05116
   H+ + 2-Amino-3-oxo-4-phosphonooxybutyrate => CO2 + 3-Amino-2-oxopropyl phosphate  (cytosol)

7. pyridoxine 5'-phosphate synthase, EC 2.6.99.2
   1-deoxy-D-xylulose5-phosphate + 3-Amino-2-oxopropyl phosphate => 2 H2O + Phosphate + 2 H+ + Pyridoxine phosphate  (cytosol)